# Folate transport and metabolism - Petrotoga mobilis
KEGG pathway pmo04981
Organism: Petrotoga mobilis (Prokaryotes > Bacteria > Thermotogota > Petrotoga)
Derived from the reference map by orthology, which does not show that the pathway is active here.
Class: Organismal Systems > Digestive system

[Genes]
  Pmob_0026: dihydrofolate reductase region [K00287; EC 1.5.1.3]
  Pmob_1468: Glycine hydroxymethyltransferase [K00600; EC 2.1.2.1]
  Pmob_1792: homocysteine S-methyltransferase [K00548; EC 2.1.1.13]
